Reactions with no subsystem in Saccharomyces cerevisiae S288C (part 17 of 33)
Subsystem of ecMitoYeast (mitoYeast-GEM), a genome-scale metabolic model of Saccharomyces cerevisiae S288C. It holds 4698 reactions and 1182 genes.

reaction | equation | compartment | EC | gene rule | PMID
holo_prot_P36014_exchange | → holo_prot_P36014 | cytoplasm | - | GPX1 [YKL026C] | -
holo_prot_P36024_exchange | → holo_prot_P36024 | cytoplasm | - | SIS2 [YKR072C] | -
apo_prot_P36033_exchange | → apo_prot_P36033 | cytoplasm | - | FRE2 [YKL220C] | -
holo_prot_P36051_exchange | → holo_prot_P36051 | cytoplasm | - | MCD4 [YKL165C] | -
holo_prot_P36076_exchange | → holo_prot_P36076 | cytoplasm | - | CAB3 [YKL088W] | -
holo_prot_P36088_exchange | → holo_prot_P36088 | cytoplasm | - | YKL069W | -
holo_prot_P36107_exchange | → holo_prot_P36107 | cytoplasm | - | AUR1 [YKL004W] | -
IPC synthase (PI (1-16:0, 2-16:1) ceramide-1 (C24)) (No1) | ceramide-1 (C24) [Golgi] + 1-phosphatidyl-1D-myo-inositol (1-16:0, 2-16:1) [Golgi membrane] + 2.8144e-07 holo_prot_P36107 [cytoplasm] + 2.8144e-07 holo_prot_Q06346 [cytoplasm] → inositol-P-ceramide A (C24) [Golgi] + diglyceride (1-16:0, 2-16:1) [Golgi membrane] | several | - | KEI1 [YDR367W] and AUR1 [YKL004W] | -
inositol-P-ceramide A (C24) [Golgi] SLIME rxn | inositol-P-ceramide A (C24) [Golgi] → 0.894264 inositol-P-ceramide backbone [Golgi] + 0.284483 C18:0 chain [cytoplasm] + 0.368644 C24:0 chain [cytoplasm] | several | - | - | -
IPC transport | inositol-P-ceramide A (C24) [Golgi] → inositol-P-ceramide A (C24) [endoplasmic reticulum] | several | - | - | -
IPC transport (reversible) | inositol-P-ceramide A (C24) [endoplasmic reticulum] → inositol-P-ceramide A (C24) [Golgi] | several | - | - | -
IPC synthase (PI (1-16:1, 2-16:1) ceramide-1 (C24)) (No1) | ceramide-1 (C24) [Golgi] + 1-phosphatidyl-1D-myo-inositol (1-16:1, 2-16:1) [Golgi membrane] + 2.8144e-07 holo_prot_P36107 [cytoplasm] + 2.8144e-07 holo_prot_Q06346 [cytoplasm] → inositol-P-ceramide A (C24) [Golgi] + diglyceride (1-16:1, 2-16:1) [Golgi membrane] | several | - | KEI1 [YDR367W] and AUR1 [YKL004W] | -
IPC synthase (PI (1-18:0, 2-16:1) ceramide-1 (C24)) (No1) | ceramide-1 (C24) [Golgi] + 1-phosphatidyl-1D-myo-inositol (1-18:0, 2-16:1) [Golgi membrane] + 2.8144e-07 holo_prot_P36107 [cytoplasm] + 2.8144e-07 holo_prot_Q06346 [cytoplasm] → inositol-P-ceramide A (C24) [Golgi] + diglyceride (1-18:0, 2-16:1) [Golgi membrane] | several | - | KEI1 [YDR367W] and AUR1 [YKL004W] | -
IPC synthase (PI (1-18:1, 2-16:1) ceramide-1 (C24)) (No1) | ceramide-1 (C24) [Golgi] + 1-phosphatidyl-1D-myo-inositol (1-18:1, 2-16:1) [Golgi membrane] + 2.8144e-07 holo_prot_P36107 [cytoplasm] + 2.8144e-07 holo_prot_Q06346 [cytoplasm] → inositol-P-ceramide A (C24) [Golgi] + diglyceride (1-18:1, 2-16:1) [Golgi membrane] | several | - | KEI1 [YDR367W] and AUR1 [YKL004W] | -
IPC synthase (PI (1-16:0, 2-18:1) ceramide-1 (C24)) (No1) | ceramide-1 (C24) [Golgi] + 1-phosphatidyl-1D-myo-inositol (1-16:0, 2-18:1) [Golgi membrane] + 2.8144e-07 holo_prot_P36107 [cytoplasm] + 2.8144e-07 holo_prot_Q06346 [cytoplasm] → inositol-P-ceramide A (C24) [Golgi] + diglyceride (1-16:0, 2-18:1) [Golgi membrane] | several | - | KEI1 [YDR367W] and AUR1 [YKL004W] | -
IPC synthase (PI (1-16:1, 2-18:1) ceramide-1 (C24)) (No1) | ceramide-1 (C24) [Golgi] + 1-phosphatidyl-1D-myo-inositol (1-16:1, 2-18:1) [Golgi membrane] + 2.8144e-07 holo_prot_P36107 [cytoplasm] + 2.8144e-07 holo_prot_Q06346 [cytoplasm] → inositol-P-ceramide A (C24) [Golgi] + diglyceride (1-16:1, 2-18:1) [Golgi membrane] | several | - | KEI1 [YDR367W] and AUR1 [YKL004W] | -
IPC synthase (PI (1-18:0, 2-18:1) ceramide-1 (C24)) (No1) | ceramide-1 (C24) [Golgi] + 1-phosphatidyl-1D-myo-inositol (1-18:0, 2-18:1) [Golgi membrane] + 2.8144e-07 holo_prot_P36107 [cytoplasm] + 2.8144e-07 holo_prot_Q06346 [cytoplasm] → inositol-P-ceramide A (C24) [Golgi] + diglyceride (1-18:0, 2-18:1) [Golgi membrane] | several | - | KEI1 [YDR367W] and AUR1 [YKL004W] | -
IPC synthase (PI (1-18:1, 2-18:1) ceramide-1 (C24)) (No1) | ceramide-1 (C24) [Golgi] + 1-phosphatidyl-1D-myo-inositol (1-18:1, 2-18:1) [Golgi membrane] + 2.8144e-07 holo_prot_P36107 [cytoplasm] + 2.8144e-07 holo_prot_Q06346 [cytoplasm] → inositol-P-ceramide A (C24) [Golgi] + diglyceride (1-18:1, 2-18:1) [Golgi membrane] | several | - | KEI1 [YDR367W] and AUR1 [YKL004W] | -
IPC synthase (PI (1-16:0, 2-16:1) ceramide-1 (C26)) (No1) | ceramide-1 (C26) [Golgi] + 1-phosphatidyl-1D-myo-inositol (1-16:0, 2-16:1) [Golgi membrane] + 2.8144e-07 holo_prot_P36107 [cytoplasm] + 2.8144e-07 holo_prot_Q06346 [cytoplasm] → inositol-P-ceramide A (C26) [Golgi] + diglyceride (1-16:0, 2-16:1) [Golgi membrane] | several | - | KEI1 [YDR367W] and AUR1 [YKL004W] | -
inositol-P-ceramide A (C26) [Golgi] SLIME rxn | inositol-P-ceramide A (C26) [Golgi] → 0.922318 inositol-P-ceramide backbone [Golgi] + 0.284483 C18:0 chain [cytoplasm] + 0.396698 C26:0 chain [cytoplasm] | several | - | - | -
IPC transport | inositol-P-ceramide A (C26) [Golgi] → inositol-P-ceramide A (C26) [endoplasmic reticulum] | several | - | - | -
IPC transport (reversible) | inositol-P-ceramide A (C26) [endoplasmic reticulum] → inositol-P-ceramide A (C26) [Golgi] | several | - | - | -
IPC synthase (PI (1-16:1, 2-16:1) ceramide-1 (C26)) (No1) | ceramide-1 (C26) [Golgi] + 1-phosphatidyl-1D-myo-inositol (1-16:1, 2-16:1) [Golgi membrane] + 2.8144e-07 holo_prot_P36107 [cytoplasm] + 2.8144e-07 holo_prot_Q06346 [cytoplasm] → inositol-P-ceramide A (C26) [Golgi] + diglyceride (1-16:1, 2-16:1) [Golgi membrane] | several | - | KEI1 [YDR367W] and AUR1 [YKL004W] | -
IPC synthase (PI (1-18:0, 2-16:1) ceramide-1 (C26)) (No1) | ceramide-1 (C26) [Golgi] + 1-phosphatidyl-1D-myo-inositol (1-18:0, 2-16:1) [Golgi membrane] + 2.8144e-07 holo_prot_P36107 [cytoplasm] + 2.8144e-07 holo_prot_Q06346 [cytoplasm] → inositol-P-ceramide A (C26) [Golgi] + diglyceride (1-18:0, 2-16:1) [Golgi membrane] | several | - | KEI1 [YDR367W] and AUR1 [YKL004W] | -
IPC synthase (PI (1-18:1, 2-16:1) ceramide-1 (C26)) (No1) | ceramide-1 (C26) [Golgi] + 1-phosphatidyl-1D-myo-inositol (1-18:1, 2-16:1) [Golgi membrane] + 2.8144e-07 holo_prot_P36107 [cytoplasm] + 2.8144e-07 holo_prot_Q06346 [cytoplasm] → inositol-P-ceramide A (C26) [Golgi] + diglyceride (1-18:1, 2-16:1) [Golgi membrane] | several | - | KEI1 [YDR367W] and AUR1 [YKL004W] | -
IPC synthase (PI (1-16:0, 2-18:1) ceramide-1 (C26)) (No1) | ceramide-1 (C26) [Golgi] + 1-phosphatidyl-1D-myo-inositol (1-16:0, 2-18:1) [Golgi membrane] + 2.8144e-07 holo_prot_P36107 [cytoplasm] + 2.8144e-07 holo_prot_Q06346 [cytoplasm] → inositol-P-ceramide A (C26) [Golgi] + diglyceride (1-16:0, 2-18:1) [Golgi membrane] | several | - | KEI1 [YDR367W] and AUR1 [YKL004W] | -
IPC synthase (PI (1-16:1, 2-18:1) ceramide-1 (C26)) (No1) | ceramide-1 (C26) [Golgi] + 1-phosphatidyl-1D-myo-inositol (1-16:1, 2-18:1) [Golgi membrane] + 2.8144e-07 holo_prot_P36107 [cytoplasm] + 2.8144e-07 holo_prot_Q06346 [cytoplasm] → inositol-P-ceramide A (C26) [Golgi] + diglyceride (1-16:1, 2-18:1) [Golgi membrane] | several | - | KEI1 [YDR367W] and AUR1 [YKL004W] | -
IPC synthase (PI (1-18:0, 2-18:1) ceramide-1 (C26)) (No1) | ceramide-1 (C26) [Golgi] + 1-phosphatidyl-1D-myo-inositol (1-18:0, 2-18:1) [Golgi membrane] + 2.8144e-07 holo_prot_P36107 [cytoplasm] + 2.8144e-07 holo_prot_Q06346 [cytoplasm] → inositol-P-ceramide A (C26) [Golgi] + diglyceride (1-18:0, 2-18:1) [Golgi membrane] | several | - | KEI1 [YDR367W] and AUR1 [YKL004W] | -
IPC synthase (PI (1-18:1, 2-18:1) ceramide-1 (C26)) (No1) | ceramide-1 (C26) [Golgi] + 1-phosphatidyl-1D-myo-inositol (1-18:1, 2-18:1) [Golgi membrane] + 2.8144e-07 holo_prot_P36107 [cytoplasm] + 2.8144e-07 holo_prot_Q06346 [cytoplasm] → inositol-P-ceramide A (C26) [Golgi] + diglyceride (1-18:1, 2-18:1) [Golgi membrane] | several | - | KEI1 [YDR367W] and AUR1 [YKL004W] | -
IPC synthase (PI (1-16:0, 2-16:1) ceramide-2 (C24)) (No1) | ceramide-2 (C24) [Golgi] + 1-phosphatidyl-1D-myo-inositol (1-16:0, 2-16:1) [Golgi membrane] + 2.8144e-07 holo_prot_P36107 [cytoplasm] + 2.8144e-07 holo_prot_Q06346 [cytoplasm] → inositol-P-ceramide B (C24) [Golgi] + diglyceride (1-16:0, 2-16:1) [Golgi membrane] | several | - | KEI1 [YDR367W] and AUR1 [YKL004W] | -
inositol-P-ceramide B (C24) [Golgi] SLIME rxn | inositol-P-ceramide B (C24) [Golgi] → 0.910264 inositol-P-ceramide backbone [Golgi] + 0.284483 C18:0 chain [cytoplasm] + 0.368644 C24:0 chain [cytoplasm] | several | - | - | -
IPC transport | inositol-P-ceramide B (C24) [Golgi] → inositol-P-ceramide B (C24) [endoplasmic reticulum] | several | - | - | -
IPC transport (reversible) | inositol-P-ceramide B (C24) [endoplasmic reticulum] → inositol-P-ceramide B (C24) [Golgi] | several | - | - | -
IPC synthase (PI (1-16:1, 2-16:1) ceramide-2 (C24)) (No1) | ceramide-2 (C24) [Golgi] + 1-phosphatidyl-1D-myo-inositol (1-16:1, 2-16:1) [Golgi membrane] + 2.8144e-07 holo_prot_P36107 [cytoplasm] + 2.8144e-07 holo_prot_Q06346 [cytoplasm] → inositol-P-ceramide B (C24) [Golgi] + diglyceride (1-16:1, 2-16:1) [Golgi membrane] | several | - | KEI1 [YDR367W] and AUR1 [YKL004W] | -
IPC synthase (PI (1-18:0, 2-16:1) ceramide-2 (C24)) (No1) | ceramide-2 (C24) [Golgi] + 1-phosphatidyl-1D-myo-inositol (1-18:0, 2-16:1) [Golgi membrane] + 2.8144e-07 holo_prot_P36107 [cytoplasm] + 2.8144e-07 holo_prot_Q06346 [cytoplasm] → inositol-P-ceramide B (C24) [Golgi] + diglyceride (1-18:0, 2-16:1) [Golgi membrane] | several | - | KEI1 [YDR367W] and AUR1 [YKL004W] | -
IPC synthase (PI (1-18:1, 2-16:1) ceramide-2 (C24)) (No1) | ceramide-2 (C24) [Golgi] + 1-phosphatidyl-1D-myo-inositol (1-18:1, 2-16:1) [Golgi membrane] + 2.8144e-07 holo_prot_P36107 [cytoplasm] + 2.8144e-07 holo_prot_Q06346 [cytoplasm] → inositol-P-ceramide B (C24) [Golgi] + diglyceride (1-18:1, 2-16:1) [Golgi membrane] | several | - | KEI1 [YDR367W] and AUR1 [YKL004W] | -
IPC synthase (PI (1-16:0, 2-18:1) ceramide-2 (C24)) (No1) | ceramide-2 (C24) [Golgi] + 1-phosphatidyl-1D-myo-inositol (1-16:0, 2-18:1) [Golgi membrane] + 2.8144e-07 holo_prot_P36107 [cytoplasm] + 2.8144e-07 holo_prot_Q06346 [cytoplasm] → inositol-P-ceramide B (C24) [Golgi] + diglyceride (1-16:0, 2-18:1) [Golgi membrane] | several | - | KEI1 [YDR367W] and AUR1 [YKL004W] | -
IPC synthase (PI (1-16:1, 2-18:1) ceramide-2 (C24)) (No1) | ceramide-2 (C24) [Golgi] + 1-phosphatidyl-1D-myo-inositol (1-16:1, 2-18:1) [Golgi membrane] + 2.8144e-07 holo_prot_P36107 [cytoplasm] + 2.8144e-07 holo_prot_Q06346 [cytoplasm] → inositol-P-ceramide B (C24) [Golgi] + diglyceride (1-16:1, 2-18:1) [Golgi membrane] | several | - | KEI1 [YDR367W] and AUR1 [YKL004W] | -
IPC synthase (PI (1-18:0, 2-18:1) ceramide-2 (C24)) (No1) | ceramide-2 (C24) [Golgi] + 1-phosphatidyl-1D-myo-inositol (1-18:0, 2-18:1) [Golgi membrane] + 2.8144e-07 holo_prot_P36107 [cytoplasm] + 2.8144e-07 holo_prot_Q06346 [cytoplasm] → inositol-P-ceramide B (C24) [Golgi] + diglyceride (1-18:0, 2-18:1) [Golgi membrane] | several | - | KEI1 [YDR367W] and AUR1 [YKL004W] | -
IPC synthase (PI (1-18:1, 2-18:1) ceramide-2 (C24)) (No1) | ceramide-2 (C24) [Golgi] + 1-phosphatidyl-1D-myo-inositol (1-18:1, 2-18:1) [Golgi membrane] + 2.8144e-07 holo_prot_P36107 [cytoplasm] + 2.8144e-07 holo_prot_Q06346 [cytoplasm] → inositol-P-ceramide B (C24) [Golgi] + diglyceride (1-18:1, 2-18:1) [Golgi membrane] | several | - | KEI1 [YDR367W] and AUR1 [YKL004W] | -
IPC synthase (PI (1-16:0, 2-16:1) ceramide-2 (C26)) (No1) | ceramide-2 (C26) [Golgi] + 1-phosphatidyl-1D-myo-inositol (1-16:0, 2-16:1) [Golgi membrane] + 2.8144e-07 holo_prot_P36107 [cytoplasm] + 2.8144e-07 holo_prot_Q06346 [cytoplasm] → inositol-P-ceramide B (C26) [Golgi] + diglyceride (1-16:0, 2-16:1) [Golgi membrane] | several | - | KEI1 [YDR367W] and AUR1 [YKL004W] | -
inositol-P-ceramide B (C26) [Golgi] SLIME rxn | inositol-P-ceramide B (C26) [Golgi] → 0.938317 inositol-P-ceramide backbone [Golgi] + 0.284483 C18:0 chain [cytoplasm] + 0.396698 C26:0 chain [cytoplasm] | several | - | - | -
IPC transport | inositol-P-ceramide B (C26) [Golgi] → inositol-P-ceramide B (C26) [endoplasmic reticulum] | several | - | - | -
IPC transport (reversible) | inositol-P-ceramide B (C26) [endoplasmic reticulum] → inositol-P-ceramide B (C26) [Golgi] | several | - | - | -
IPC synthase (PI (1-16:1, 2-16:1) ceramide-2 (C26)) (No1) | ceramide-2 (C26) [Golgi] + 1-phosphatidyl-1D-myo-inositol (1-16:1, 2-16:1) [Golgi membrane] + 2.8144e-07 holo_prot_P36107 [cytoplasm] + 2.8144e-07 holo_prot_Q06346 [cytoplasm] → inositol-P-ceramide B (C26) [Golgi] + diglyceride (1-16:1, 2-16:1) [Golgi membrane] | several | - | KEI1 [YDR367W] and AUR1 [YKL004W] | -
IPC synthase (PI (1-18:0, 2-16:1) ceramide-2 (C26)) (No1) | ceramide-2 (C26) [Golgi] + 1-phosphatidyl-1D-myo-inositol (1-18:0, 2-16:1) [Golgi membrane] + 2.8144e-07 holo_prot_P36107 [cytoplasm] + 2.8144e-07 holo_prot_Q06346 [cytoplasm] → inositol-P-ceramide B (C26) [Golgi] + diglyceride (1-18:0, 2-16:1) [Golgi membrane] | several | - | KEI1 [YDR367W] and AUR1 [YKL004W] | -
IPC synthase (PI (1-18:1, 2-16:1) ceramide-2 (C26)) (No1) | ceramide-2 (C26) [Golgi] + 1-phosphatidyl-1D-myo-inositol (1-18:1, 2-16:1) [Golgi membrane] + 2.8144e-07 holo_prot_P36107 [cytoplasm] + 2.8144e-07 holo_prot_Q06346 [cytoplasm] → inositol-P-ceramide B (C26) [Golgi] + diglyceride (1-18:1, 2-16:1) [Golgi membrane] | several | - | KEI1 [YDR367W] and AUR1 [YKL004W] | -
IPC synthase (PI (1-16:0, 2-18:1) ceramide-2 (C26)) (No1) | ceramide-2 (C26) [Golgi] + 1-phosphatidyl-1D-myo-inositol (1-16:0, 2-18:1) [Golgi membrane] + 2.8144e-07 holo_prot_P36107 [cytoplasm] + 2.8144e-07 holo_prot_Q06346 [cytoplasm] → inositol-P-ceramide B (C26) [Golgi] + diglyceride (1-16:0, 2-18:1) [Golgi membrane] | several | - | KEI1 [YDR367W] and AUR1 [YKL004W] | -
IPC synthase (PI (1-16:1, 2-18:1) ceramide-2 (C26)) (No1) | ceramide-2 (C26) [Golgi] + 1-phosphatidyl-1D-myo-inositol (1-16:1, 2-18:1) [Golgi membrane] + 2.8144e-07 holo_prot_P36107 [cytoplasm] + 2.8144e-07 holo_prot_Q06346 [cytoplasm] → inositol-P-ceramide B (C26) [Golgi] + diglyceride (1-16:1, 2-18:1) [Golgi membrane] | several | - | KEI1 [YDR367W] and AUR1 [YKL004W] | -
IPC synthase (PI (1-18:0, 2-18:1) ceramide-2 (C26)) (No1) | ceramide-2 (C26) [Golgi] + 1-phosphatidyl-1D-myo-inositol (1-18:0, 2-18:1) [Golgi membrane] + 2.8144e-07 holo_prot_P36107 [cytoplasm] + 2.8144e-07 holo_prot_Q06346 [cytoplasm] → inositol-P-ceramide B (C26) [Golgi] + diglyceride (1-18:0, 2-18:1) [Golgi membrane] | several | - | KEI1 [YDR367W] and AUR1 [YKL004W] | -
IPC synthase (PI (1-18:1, 2-18:1) ceramide-2 (C26)) (No1) | ceramide-2 (C26) [Golgi] + 1-phosphatidyl-1D-myo-inositol (1-18:1, 2-18:1) [Golgi membrane] + 2.8144e-07 holo_prot_P36107 [cytoplasm] + 2.8144e-07 holo_prot_Q06346 [cytoplasm] → inositol-P-ceramide B (C26) [Golgi] + diglyceride (1-18:1, 2-18:1) [Golgi membrane] | several | - | KEI1 [YDR367W] and AUR1 [YKL004W] | -
holo_prot_P36126_exchange | → holo_prot_P36126 | cytoplasm | - | SPO14 [YKR031C] | -
holo_prot_P36136_exchange | → holo_prot_P36136 | cytoplasm | - | SHB17 [YKR043C] | -
holo_prot_P36143_exchange | → holo_prot_P36143 | cytoplasm | - | GLG1 [YKR058W] | -
holo_prot_P36148_exchange | → holo_prot_P36148 | cytoplasm | - | GPT2 [YKR067W] | -
holo_prot_P36150_exchange | → holo_prot_P36150 | cytoplasm | - | MET1 [YKR069W] | -
holo_prot_P36156_exchange | → holo_prot_P36156 | cytoplasm | - | ECM4 [YKR076W] | -
holo_prot_P36165_exchange | → holo_prot_P36165 | cytoplasm | - | TGL4 [YKR089C] | -
holo_prot_P36421_exchange | → holo_prot_P36421 | cytoplasm | - | TYS1 [YGR185C] | -
holo_prot_P36973_exchange | → holo_prot_P36973 | cytoplasm | - | APT2 [YDR441C] | -
holo_prot_P37012_exchange | → holo_prot_P37012 | cytoplasm | - | PGM2 [YMR105C] | -
holo_prot_P37254_exchange | → holo_prot_P37254 | cytoplasm | - | ABZ1 [YNR033W] | -
holo_prot_P37291_exchange | → holo_prot_P37291 | cytoplasm | - | SHM2 [YLR058C] | -
holo_prot_P37292_exchange | → holo_prot_P37292 | cytoplasm | - | SHM1 [YBR263W] | -
holo_prot_P37292 translocation | 18.84 ATP [mitochondrion] + 18.84 H2O [mitochondrion] + 5.4 PMF [mitochondrial intermembrane space] + holo_prot_P37292 [cytoplasm] + 0.0047081 holo_prot_P10507 [mitochondrion] + 0.0047081 holo_prot_P11914 [mitochondrion] + 0.0119136 holo_prot_P0CS90 [mitochondrion] + 0.0238272 holo_prot_P38523 [mitochondrion] + 0.0119136 holo_prot_P42949 [mitochondrion] + 0.0119136 holo_prot_Q01852 [mitochondrion] + 0.0119136 holo_prot_Q07914 [mitochondrion] + 0.0119136 holo_prot_P32897 [mitochondrial membrane] + 0.0119136 holo_prot_P39515 [mitochondrial membrane] + 0.0119136 holo_prot_P53220 [mitochondrial membrane] + 0.0119136 holo_prot_Q02776 [mitochondrial membrane] + 0.00497222 holo_prot_P07213 [mitochondrial outer membrane] + 0.00994444 holo_prot_P23644 [mitochondrial outer membrane] + 0.00994444 holo_prot_P33448 [mitochondrial outer membrane] + 0.00497222 holo_prot_P35180 [mitochondrial outer membrane] + 0.00994444 holo_prot_P49334 [mitochondrial outer membrane] + 0.00994444 holo_prot_P53507 [mitochondrial outer membrane] + 0.00994444 holo_prot_P80967 [mitochondrial outer membrane] → 18.84 ADP [mitochondrion] + 18.84 H+ [mitochondrion] + 18.84 phosphate [mitochondrion] + 5.4 PMF [mitochondrion] + prot_presequence [mitochondrion] + holo_prot_P37292 [mitochondrion] | several | - | TOM5 [YPR133W-A] and TOM6 [YOR045W] and TOM7 [YNL070W] and TOM20 [YGR082W] and TOM22 [YNL131W] and TOM40 [YMR203W] and TOM70 [YNL121C] and TIM17 [YJL143W] and TIM21 [YGR033C] and TIM23 [YNR017W] and TIM50 [YPL063W] and TIM44 [YIL022W] and PAM16 [YJL104W] and PAM18 [YLR008C] and SSC1 [YJR045C] and MGE1 [YOR232W] and MAS1 [YLR163C] and MAS2 [YHR024C] and SHM1 [YBR263W] | -
holo_prot_P37293_exchange | → holo_prot_P37293 | cytoplasm | - | NAT2 [YGR147C] | -
holo_prot_P37296_exchange | → holo_prot_P37296 | cytoplasm | - | STV1 [YMR054W] | -
holo_prot_P37297_exchange | → holo_prot_P37297 | cytoplasm | - | STT4 [YLR305C] | -
holo prot P37298 exchange | → apo_prot_P37298 | cytoplasm | - | SDH4 [YDR178W] | -
holo_prot_P37299_exchange | → holo_prot_P37299 | cytoplasm | - | QCR10 [YHR001W-A] | -
holo_prot_P37303_exchange | → holo_prot_P37303 | cytoplasm | - | GLY1 [YEL046C] | -
holo_prot_P38009_exchange | → holo_prot_P38009 | cytoplasm | - | ADE17 [YMR120C] | -
holo_prot_P38013_exchange | → holo_prot_P38013 | cytoplasm | - | AHP1 [YLR109W] | -
holo_prot_P38063_exchange | → holo_prot_P38063 | cytoplasm | - | PRS4 [YBL068W] | -
holo_prot_P38066_exchange | → holo_prot_P38066 | cytoplasm | - | RIB1 [YBL033C] | -
holo_prot_P38067_exchange | → holo_prot_P38067 | cytoplasm | - | UGA2 [YBR006W] | -
holo_prot_P38071_exchange | → holo_prot_P38071 | cytoplasm | - | ETR1 [YBR026C] | -
holo_prot_P38071 translocation | 14.56 ATP [mitochondrion] + 14.56 H2O [mitochondrion] + 6.3 PMF [mitochondrial intermembrane space] + holo_prot_P38071 [cytoplasm] + 0.0047081 holo_prot_P10507 [mitochondrion] + 0.0047081 holo_prot_P11914 [mitochondrion] + 0.0047081 holo_prot_P35999 [mitochondrion] + 0.0119136 holo_prot_P0CS90 [mitochondrion] + 0.0238272 holo_prot_P38523 [mitochondrion] + 0.0119136 holo_prot_P42949 [mitochondrion] + 0.0119136 holo_prot_Q01852 [mitochondrion] + 0.0119136 holo_prot_Q07914 [mitochondrion] + 0.0119136 holo_prot_P32897 [mitochondrial membrane] + 0.0119136 holo_prot_P39515 [mitochondrial membrane] + 0.0119136 holo_prot_P53220 [mitochondrial membrane] + 0.0119136 holo_prot_Q02776 [mitochondrial membrane] + 0.00497222 holo_prot_P07213 [mitochondrial outer membrane] + 0.00994444 holo_prot_P23644 [mitochondrial outer membrane] + 0.00994444 holo_prot_P33448 [mitochondrial outer membrane] + 0.00497222 holo_prot_P35180 [mitochondrial outer membrane] + 0.00994444 holo_prot_P49334 [mitochondrial outer membrane] + 0.00994444 holo_prot_P53507 [mitochondrial outer membrane] + 0.00994444 holo_prot_P80967 [mitochondrial outer membrane] → 14.56 ADP [mitochondrion] + 14.56 H+ [mitochondrion] + 14.56 phosphate [mitochondrion] + 6.3 PMF [mitochondrion] + prot_presequence [mitochondrion] + holo_prot_P38071 [mitochondrion] | several | - | TOM5 [YPR133W-A] and TOM6 [YOR045W] and TOM7 [YNL070W] and TOM20 [YGR082W] and TOM22 [YNL131W] and TOM40 [YMR203W] and TOM70 [YNL121C] and TIM17 [YJL143W] and TIM21 [YGR033C] and TIM23 [YNR017W] and TIM50 [YPL063W] and TIM44 [YIL022W] and PAM16 [YJL104W] and PAM18 [YLR008C] and SSC1 [YJR045C] and MGE1 [YOR232W] and MAS1 [YLR163C] and MAS2 [YHR024C] and OCT1 [YKL134C] and ETR1 [YBR026C] | -
holo_prot_P38074_exchange | → holo_prot_P38074 | cytoplasm | - | HMT1 [YBR034C] | -
holo_prot_P38075_exchange | → holo_prot_P38075 | cytoplasm | - | PDX3 [YBR035C] | -
holo_prot_P38075 translocation | holo_prot_P38075 [cytoplasm] + 0.00497222 holo_prot_P07213 [mitochondrial outer membrane] + 0.00994444 holo_prot_P23644 [mitochondrial outer membrane] + 0.00994444 holo_prot_P33448 [mitochondrial outer membrane] + 0.00497222 holo_prot_P35180 [mitochondrial outer membrane] + 0.00994444 holo_prot_P49334 [mitochondrial outer membrane] + 0.00994444 holo_prot_P53507 [mitochondrial outer membrane] + 0.00994444 holo_prot_P80967 [mitochondrial outer membrane] → holo prot P38075 [mitochondrial intermembrane space] | several | - | - | -
holo_prot_P38077_exchange | → holo_prot_P38077 | cytoplasm | - | ATP3 [YBR039W] | -
holo_prot_P38077 translocation | 11.12 ATP [mitochondrion] + 11.12 H2O [mitochondrion] + 8.1 PMF [mitochondrial intermembrane space] + holo_prot_P38077 [cytoplasm] + 0.0047081 holo_prot_P40051 [mitochondrion] + 0.0047081 holo_prot_P10507 [mitochondrion] + 0.0047081 holo_prot_P11914 [mitochondrion] + 0.0119136 holo_prot_P0CS90 [mitochondrion] + 0.0238272 holo_prot_P38523 [mitochondrion] + 0.0119136 holo_prot_P42949 [mitochondrion] + 0.0119136 holo_prot_Q01852 [mitochondrion] + 0.0119136 holo_prot_Q07914 [mitochondrion] + 0.0119136 holo_prot_P32897 [mitochondrial membrane] + 0.0119136 holo_prot_P39515 [mitochondrial membrane] + 0.0119136 holo_prot_P53220 [mitochondrial membrane] + 0.0119136 holo_prot_Q02776 [mitochondrial membrane] + 0.00497222 holo_prot_P07213 [mitochondrial outer membrane] + 0.00994444 holo_prot_P23644 [mitochondrial outer membrane] + 0.00994444 holo_prot_P33448 [mitochondrial outer membrane] + 0.00497222 holo_prot_P35180 [mitochondrial outer membrane] + 0.00994444 holo_prot_P49334 [mitochondrial outer membrane] + 0.00994444 holo_prot_P53507 [mitochondrial outer membrane] + 0.00994444 holo_prot_P80967 [mitochondrial outer membrane] → 11.12 ADP [mitochondrion] + 11.12 H+ [mitochondrion] + 11.12 phosphate [mitochondrion] + 8.1 PMF [mitochondrion] + prot_presequence [mitochondrion] + holo_prot_P38077 [mitochondrial membrane] | several | - | TOM5 [YPR133W-A] and TOM6 [YOR045W] and TOM7 [YNL070W] and TOM20 [YGR082W] and TOM22 [YNL131W] and TOM40 [YMR203W] and TOM70 [YNL121C] and TIM17 [YJL143W] and TIM21 [YGR033C] and TIM23 [YNR017W] and TIM50 [YPL063W] and TIM44 [YIL022W] and PAM16 [YJL104W] and PAM18 [YLR008C] and SSC1 [YJR045C] and MGE1 [YOR232W] and MAS1 [YLR163C] and MAS2 [YHR024C] and ICP55 [YER078C] and ATP3 [YBR039W] | -
holo_prot_P38088_exchange | → holo_prot_P38088 | cytoplasm | - | GRS1 [YBR121C] | -
holo_prot_P38088 translocation | 27.16 ATP [mitochondrion] + 27.16 H2O [mitochondrion] + 6.3 PMF [mitochondrial intermembrane space] + holo_prot_P38088 [cytoplasm] + 0.0047081 holo_prot_P40051 [mitochondrion] + 0.0047081 holo_prot_P10507 [mitochondrion] + 0.0047081 holo_prot_P11914 [mitochondrion] + 0.0119136 holo_prot_P0CS90 [mitochondrion] + 0.0238272 holo_prot_P38523 [mitochondrion] + 0.0119136 holo_prot_P42949 [mitochondrion] + 0.0119136 holo_prot_Q01852 [mitochondrion] + 0.0119136 holo_prot_Q07914 [mitochondrion] + 0.0119136 holo_prot_P32897 [mitochondrial membrane] + 0.0119136 holo_prot_P39515 [mitochondrial membrane] + 0.0119136 holo_prot_P53220 [mitochondrial membrane] + 0.0119136 holo_prot_Q02776 [mitochondrial membrane] + 0.00497222 holo_prot_P07213 [mitochondrial outer membrane] + 0.00994444 holo_prot_P23644 [mitochondrial outer membrane] + 0.00994444 holo_prot_P33448 [mitochondrial outer membrane] + 0.00497222 holo_prot_P35180 [mitochondrial outer membrane] + 0.00994444 holo_prot_P49334 [mitochondrial outer membrane] + 0.00994444 holo_prot_P53507 [mitochondrial outer membrane] + 0.00994444 holo_prot_P80967 [mitochondrial outer membrane] → 27.16 ADP [mitochondrion] + 27.16 H+ [mitochondrion] + 27.16 phosphate [mitochondrion] + 6.3 PMF [mitochondrion] + prot_presequence [mitochondrion] + holo_prot_P38088 [mitochondrion] | several | - | TOM5 [YPR133W-A] and TOM6 [YOR045W] and TOM7 [YNL070W] and TOM20 [YGR082W] and TOM22 [YNL131W] and TOM40 [YMR203W] and TOM70 [YNL121C] and TIM17 [YJL143W] and TIM21 [YGR033C] and TIM23 [YNR017W] and TIM50 [YPL063W] and TIM44 [YIL022W] and PAM16 [YJL104W] and PAM18 [YLR008C] and SSC1 [YJR045C] and MGE1 [YOR232W] and MAS1 [YLR163C] and MAS2 [YHR024C] and ICP55 [YER078C] and GRS1 [YBR121C] | -
holo_prot_P38113_exchange | → holo_prot_P38113 | cytoplasm | - | ADH5 [YBR145W] | -
holo_prot_P38115_exchange | → holo_prot_P38115 | cytoplasm | - | ARA1 [YBR149W] | -
holo_prot_P38122_exchange | → holo_prot_P38122 | cytoplasm | - | ECM31 [YBR176W] | -
holo_prot_P38122 translocation | 11.56 ATP [mitochondrion] + 11.56 H2O [mitochondrion] + 2.7 PMF [mitochondrial intermembrane space] + holo_prot_P38122 [cytoplasm] + 0.0047081 holo_prot_P10507 [mitochondrion] + 0.0047081 holo_prot_P11914 [mitochondrion] + 0.0047081 holo_prot_P35999 [mitochondrion] + 0.0119136 holo_prot_P0CS90 [mitochondrion] + 0.0238272 holo_prot_P38523 [mitochondrion] + 0.0119136 holo_prot_P42949 [mitochondrion] + 0.0119136 holo_prot_Q01852 [mitochondrion] + 0.0119136 holo_prot_Q07914 [mitochondrion] + 0.0119136 holo_prot_P32897 [mitochondrial membrane] + 0.0119136 holo_prot_P39515 [mitochondrial membrane] + 0.0119136 holo_prot_P53220 [mitochondrial membrane] + 0.0119136 holo_prot_Q02776 [mitochondrial membrane] + 0.00497222 holo_prot_P07213 [mitochondrial outer membrane] + 0.00994444 holo_prot_P23644 [mitochondrial outer membrane] + 0.00994444 holo_prot_P33448 [mitochondrial outer membrane] + 0.00497222 holo_prot_P35180 [mitochondrial outer membrane] + 0.00994444 holo_prot_P49334 [mitochondrial outer membrane] + 0.00994444 holo_prot_P53507 [mitochondrial outer membrane] + 0.00994444 holo_prot_P80967 [mitochondrial outer membrane] → 11.56 ADP [mitochondrion] + 11.56 H+ [mitochondrion] + 11.56 phosphate [mitochondrion] + 2.7 PMF [mitochondrion] + prot_presequence [mitochondrion] + holo_prot_P38122 [mitochondrion] | several | - | TOM5 [YPR133W-A] and TOM6 [YOR045W] and TOM7 [YNL070W] and TOM20 [YGR082W] and TOM22 [YNL131W] and TOM40 [YMR203W] and TOM70 [YNL121C] and TIM17 [YJL143W] and TIM21 [YGR033C] and TIM23 [YNR017W] and TIM50 [YPL063W] and TIM44 [YIL022W] and PAM16 [YJL104W] and PAM18 [YLR008C] and SSC1 [YJR045C] and MGE1 [YOR232W] and MAS1 [YLR163C] and MAS2 [YHR024C] and OCT1 [YKL134C] and ECM31 [YBR176W] | -
holo_prot_P38130_exchange | → holo_prot_P38130 | cytoplasm | - | KTR3 [YBR205W] | -
holo_prot_P38131_exchange | → holo_prot_P38131 | cytoplasm | - | KTR4 [YBR199W] | -
holo_prot_P38137_exchange | → holo_prot_P38137 | cytoplasm | - | PCS60 [YBR222C] | -
oxalate:CoA ligase (AMP-forming) (No1) | ATP [peroxisome] + coenzyme A [peroxisome] + Oxalate [peroxisome] + 4.6296e-06 holo_prot_P38137 [cytoplasm] → AMP [peroxisome] + diphosphate [peroxisome] + Oxalyl-CoA [peroxisome] | several | - | PCS60 [YBR222C] | -
oxalate:CoA ligase (AMP-forming) (reversible) (No1) | AMP [peroxisome] + diphosphate [peroxisome] + Oxalyl-CoA [peroxisome] + 3.5162e-06 holo_prot_P38137 [cytoplasm] → ATP [peroxisome] + coenzyme A [peroxisome] + Oxalate [peroxisome] | several | - | PCS60 [YBR222C] | -
holo_prot_P38138_exchange | → holo_prot_P38138 | cytoplasm | - | ROT2 [YBR229C] | -
holo_prot_P38139_exchange | → holo_prot_P38139 | cytoplasm | - | LDH1 [YBR204C] | -
holo_prot_P38143_exchange | → holo_prot_P38143 | cytoplasm | - | GPX2 [YBR244W] | -
holo_prot_P38143 translocation | holo_prot_P38143 [cytoplasm] → holo_prot_P38143 [mitochondrial outer membrane] | several | - | - | -
holo_prot_P38145_exchange | → holo_prot_P38145 | cytoplasm | - | RIB5 [YBR256C] | -
holo_prot_P38149_exchange | → holo_prot_P38149 | cytoplasm | - | DUG2 [YBR281C] | -
holo_prot_P38158_exchange | → holo_prot_P38158 | cytoplasm | - | MAL32 [YBR299W] | -
holo_prot_P38169_exchange | → holo_prot_P38169 | cytoplasm | - | BNA4 [YBL098W] | -
holo_prot_P38169 translocation | holo_prot_P38169 [cytoplasm] + 0.0881174 holo_prot_Q08176 [mitochondrial outer membrane] + 0.0881174 holo_prot_Q3E798 [mitochondrial outer membrane] → holo_prot_P38169 [mitochondrial outer membrane] | several | - | MIM1 [YOL026C] and MIM2 [YLR099W-A] and TOM70 [YNL121C] | -
holo_prot_P38174_exchange | → holo_prot_P38174 | cytoplasm | - | MAP2 [YBL091C] | -
holo_prot_P38211_exchange | → holo_prot_P38211 | cytoplasm | - | GPI18 [YBR004C] | -
holo_prot_P38218_exchange | → holo_prot_P38218 | cytoplasm | - | POA1 [YBR022W] | -
ADP-ribose 1''-phosphate phosphatase (EC 3.1.3.84) (EC 3.2.2.-) ([Protein ADP-ribosylglutamate] hydrolase) (No1) | 1.1871e-05 holo_prot_P38218 + pmet_r_4157 → phosphate + ADP-ribose | cytoplasm | - | POA1 [YBR022W] | -
ADP-ribose transport | ADP-ribose [cytoplasm] → ADP-ribose [nucleus] | several | - | - | -
ADP-ribose transport (reversible) | ADP-ribose [nucleus] → ADP-ribose [cytoplasm] | several | - | - | -
ADP-ribose pyrophosphatase (EC 3.6.1.13) (ADP-ribose diphosphatase) (ADP-ribose phosphohydrolase) (Adenosine diphosphoribose pyrophosphatase) (ADPR-PPase) (No1) | H2O + ADP-ribose + 7.9365e-06 holo_prot_Q01976 → AMP + 2 H+ + D-ribofuranose 5-phosphate | cytoplasm | - | YSA1 [YBR111C] | -
ADP-ribose pyrophosphatase (EC 3.6.1.13) (ADP-ribose diphosphatase) (ADP-ribose phosphohydrolase) (Adenosine diphosphoribose pyrophosphatase) (ADPR-PPase) (reversible) (No1) | AMP + 2 H+ + D-ribofuranose 5-phosphate + 3.5073e-05 holo_prot_Q01976 → H2O + ADP-ribose | cytoplasm | - | YSA1 [YBR111C] | -
ADP-ribose 1''-phosphate phosphatase (EC 3.1.3.84) (EC 3.2.2.-) ([Protein ADP-ribosylglutamate] hydrolase) (reversible) (arm) | phosphate + ADP-ribose → pmet_r_4157_REV | cytoplasm | - | POA1 [YBR022W] or PDL32 [YMR087W] | -
ADP-ribose 1''-phosphate phosphatase (EC 3.1.3.84) (EC 3.2.2.-) ([Protein ADP-ribosylglutamate] hydrolase) (reversible) (No1) | 1.1871e-05 holo_prot_P38218 + pmet_r_4157_REV → H2O + ADP-D-ribose 1''-phosphate | cytoplasm | - | POA1 [YBR022W] | -
ADP-ribose 1''-phosphate phosphatase (EC 3.1.3.84) (EC 3.2.2.-) ([Protein ADP-ribosylglutamate] hydrolase) (arm) | H2O + ADP-D-ribose 1''-phosphate → pmet_r_4157 | cytoplasm | - | POA1 [YBR022W] or PDL32 [YMR087W] | -
ADP-ribose 1''-phosphate phosphatase (EC 3.1.3.84) (EC 3.2.2.-) ([Protein ADP-ribosylglutamate] hydrolase) (No2) | 0.0099206 holo_prot_Q04299 + pmet_r_4157 → phosphate + ADP-ribose | cytoplasm | - | PDL32 [YMR087W] | -
ADP-ribose 1''-phosphate phosphatase (EC 3.1.3.84) (EC 3.2.2.-) ([Protein ADP-ribosylglutamate] hydrolase) (reversible) (No2) | 0.0099206 holo_prot_Q04299 + pmet_r_4157_REV → H2O + ADP-D-ribose 1''-phosphate | cytoplasm | - | PDL32 [YMR087W] | -
holo_prot_P38221_exchange | → holo_prot_P38221 | cytoplasm | - | CDS1 [YBR029C] | -
holo_prot_P38226_exchange | → holo_prot_P38226 | cytoplasm | - | CST26 [YBR042C] | -
lysoPI acyltransferase (1-18:0, 2-16:1), ER membrane (No1) | stearoyl-CoA [endoplasmic reticulum membrane] + sn-2-acyl-1-lysophosphatidylinositol (16:1) [endoplasmic reticulum membrane] + 0.0047081 holo_prot_P38226 [cytoplasm] → coenzyme A [endoplasmic reticulum membrane] + 1-phosphatidyl-1D-myo-inositol (1-18:0, 2-16:1) [endoplasmic reticulum membrane] | several | - | CST26 [YBR042C] | -
1-phosphatidyl-1D-myo-inositol (1-18:0, 2-16:1) transport, ER membrane-Golgi membrane | 1-phosphatidyl-1D-myo-inositol (1-18:0, 2-16:1) [endoplasmic reticulum membrane] → 1-phosphatidyl-1D-myo-inositol (1-18:0, 2-16:1) [Golgi membrane] | several | - | - | -
1-phosphatidyl-1D-myo-inositol (1-18:0, 2-16:1) transport, ER membrane-Golgi membrane (reversible) | 1-phosphatidyl-1D-myo-inositol (1-18:0, 2-16:1) [Golgi membrane] → 1-phosphatidyl-1D-myo-inositol (1-18:0, 2-16:1) [endoplasmic reticulum membrane] | several | - | - | -
1-phosphatidyl-1D-myo-inositol (1-18:0, 2-16:1) transport, ER membrane-vacuolar membrane | 1-phosphatidyl-1D-myo-inositol (1-18:0, 2-16:1) [endoplasmic reticulum membrane] → 1-phosphatidyl-1D-myo-inositol (1-18:0, 2-16:1) [vacuolar membrane] | several | - | - | -
1-phosphatidyl-1D-myo-inositol (1-18:0, 2-16:1) transport, ER membrane-vacuolar membrane (reversible) | 1-phosphatidyl-1D-myo-inositol (1-18:0, 2-16:1) [vacuolar membrane] → 1-phosphatidyl-1D-myo-inositol (1-18:0, 2-16:1) [endoplasmic reticulum membrane] | several | - | - | -
1-phosphatidyl-1D-myo-inositol (1-18:0, 2-16:1) transport, ER membrane-cell envelope | 1-phosphatidyl-1D-myo-inositol (1-18:0, 2-16:1) [endoplasmic reticulum membrane] → 1-phosphatidyl-1D-myo-inositol (1-18:0, 2-16:1) [cell envelope] | several | - | - | -
1-phosphatidyl-1D-myo-inositol (1-18:0, 2-16:1) transport, ER membrane-cell envelope (reversible) | 1-phosphatidyl-1D-myo-inositol (1-18:0, 2-16:1) [cell envelope] → 1-phosphatidyl-1D-myo-inositol (1-18:0, 2-16:1) [endoplasmic reticulum membrane] | several | - | - | -
1-phosphatidyl-1D-myo-inositol (1-18:0, 2-16:1) transport, ER membrane-nucleus | 1-phosphatidyl-1D-myo-inositol (1-18:0, 2-16:1) [endoplasmic reticulum membrane] → 1-phosphatidyl-1D-myo-inositol (1-18:0, 2-16:1) [nucleus] | several | - | - | -
1-phosphatidyl-1D-myo-inositol (1-18:0, 2-16:1) transport, ER membrane-nucleus (reversible) | 1-phosphatidyl-1D-myo-inositol (1-18:0, 2-16:1) [nucleus] → 1-phosphatidyl-1D-myo-inositol (1-18:0, 2-16:1) [endoplasmic reticulum membrane] | several | - | - | -
1-phosphatidyl-1D-myo-inositol (1-18:0, 2-16:1) transport, cytoplasm-ER membrane (reversible) | 1-phosphatidyl-1D-myo-inositol (1-18:0, 2-16:1) [endoplasmic reticulum membrane] → 1-phosphatidyl-1D-myo-inositol (1-18:0, 2-16:1) [cytoplasm] | several | - | - | -
1-phosphatidyl-1D-myo-inositol (1-18:0, 2-16:1) [cytoplasm] SLIME rxn | 1-phosphatidyl-1D-myo-inositol (1-18:0, 2-16:1) → 0.837082 1-phosphatidyl-1D-myo-inositol backbone + 0.254413 C16:1 chain + 0.284483 C18:0 chain | cytoplasm | - | - | -
1-phosphatidyl-1D-myo-inositol (1-18:0, 2-16:1) transport, cytoplasm-ER membrane | 1-phosphatidyl-1D-myo-inositol (1-18:0, 2-16:1) [cytoplasm] → 1-phosphatidyl-1D-myo-inositol (1-18:0, 2-16:1) [endoplasmic reticulum membrane] | several | - | - | -
lysoPI acyltransferase (1-18:0, 2-16:1), ER membrane (reversible) (No1) | coenzyme A [endoplasmic reticulum membrane] + 1-phosphatidyl-1D-myo-inositol (1-18:0, 2-16:1) [endoplasmic reticulum membrane] + 5.3112e-05 holo_prot_P38226 [cytoplasm] → stearoyl-CoA [endoplasmic reticulum membrane] + sn-2-acyl-1-lysophosphatidylinositol (16:1) [endoplasmic reticulum membrane] | several | - | CST26 [YBR042C] | -
stearoyl-CoA transport, cytoplasm-ER membrane (reversible) | stearoyl-CoA [endoplasmic reticulum membrane] → stearoyl-CoA [cytoplasm] | several | - | - | -
stearoyl-CoA transport, cytoplasm-ER membrane | stearoyl-CoA [cytoplasm] → stearoyl-CoA [endoplasmic reticulum membrane] | several | - | - | -
lysoPI acyltransferase (1-18:0, 2-18:1), ER membrane (No1) | stearoyl-CoA [endoplasmic reticulum membrane] + sn-2-acyl-1-lysophosphatidylinositol (18:1) [endoplasmic reticulum membrane] + 0.0047081 holo_prot_P38226 [cytoplasm] → coenzyme A [endoplasmic reticulum membrane] + 1-phosphatidyl-1D-myo-inositol (1-18:0, 2-18:1) [endoplasmic reticulum membrane] | several | - | CST26 [YBR042C] | -
1-phosphatidyl-1D-myo-inositol (1-18:0, 2-18:1) transport, ER membrane-Golgi membrane | 1-phosphatidyl-1D-myo-inositol (1-18:0, 2-18:1) [endoplasmic reticulum membrane] → 1-phosphatidyl-1D-myo-inositol (1-18:0, 2-18:1) [Golgi membrane] | several | - | - | -
1-phosphatidyl-1D-myo-inositol (1-18:0, 2-18:1) transport, ER membrane-Golgi membrane (reversible) | 1-phosphatidyl-1D-myo-inositol (1-18:0, 2-18:1) [Golgi membrane] → 1-phosphatidyl-1D-myo-inositol (1-18:0, 2-18:1) [endoplasmic reticulum membrane] | several | - | - | -
1-phosphatidyl-1D-myo-inositol (1-18:0, 2-18:1) transport, ER membrane-vacuolar membrane | 1-phosphatidyl-1D-myo-inositol (1-18:0, 2-18:1) [endoplasmic reticulum membrane] → 1-phosphatidyl-1D-myo-inositol (1-18:0, 2-18:1) [vacuolar membrane] | several | - | - | -
1-phosphatidyl-1D-myo-inositol (1-18:0, 2-18:1) transport, ER membrane-vacuolar membrane (reversible) | 1-phosphatidyl-1D-myo-inositol (1-18:0, 2-18:1) [vacuolar membrane] → 1-phosphatidyl-1D-myo-inositol (1-18:0, 2-18:1) [endoplasmic reticulum membrane] | several | - | - | -
1-phosphatidyl-1D-myo-inositol (1-18:0, 2-18:1) transport, ER membrane-cell envelope | 1-phosphatidyl-1D-myo-inositol (1-18:0, 2-18:1) [endoplasmic reticulum membrane] → 1-phosphatidyl-1D-myo-inositol (1-18:0, 2-18:1) [cell envelope] | several | - | - | -
1-phosphatidyl-1D-myo-inositol (1-18:0, 2-18:1) transport, ER membrane-cell envelope (reversible) | 1-phosphatidyl-1D-myo-inositol (1-18:0, 2-18:1) [cell envelope] → 1-phosphatidyl-1D-myo-inositol (1-18:0, 2-18:1) [endoplasmic reticulum membrane] | several | - | - | -
1-phosphatidyl-1D-myo-inositol (1-18:0, 2-18:1) transport, ER membrane-nucleus | 1-phosphatidyl-1D-myo-inositol (1-18:0, 2-18:1) [endoplasmic reticulum membrane] → 1-phosphatidyl-1D-myo-inositol (1-18:0, 2-18:1) [nucleus] | several | - | - | -
1-phosphatidyl-1D-myo-inositol (1-18:0, 2-18:1) transport, ER membrane-nucleus (reversible) | 1-phosphatidyl-1D-myo-inositol (1-18:0, 2-18:1) [nucleus] → 1-phosphatidyl-1D-myo-inositol (1-18:0, 2-18:1) [endoplasmic reticulum membrane] | several | - | - | -
1-phosphatidyl-1D-myo-inositol (1-18:0, 2-18:1) transport, cytoplasm-ER membrane (reversible) | 1-phosphatidyl-1D-myo-inositol (1-18:0, 2-18:1) [endoplasmic reticulum membrane] → 1-phosphatidyl-1D-myo-inositol (1-18:0, 2-18:1) [cytoplasm] | several | - | - | -